AMP biosynthesis via salvage pathway in Streptomyces bauhiniae

Class: Purine metabolism. Proteins placed by automatic annotation (unreviewed entries).

Sub-pathway: AMP from ADP
Step 1 of 1: adenylate kinase (EC 2.7.4.3). Genes: adk (E5083_01000, A0A4Z1DGD0)
  AMP + ATP = 2 ADP [RHEA:12973]

Sub-pathway: AMP from adenine
Step 1 of 1: adenine phosphoribosyltransferase (EC 2.4.2.7). Genes: apt (E5083_25690, A0A4Z1CW75)
  AMP + diphosphate = 5-phospho-alpha-D-ribose 1-diphosphate + adenine [RHEA:16609]
